Pyridoxal 5'-phosphate salvage in Halomonas fontilapidosi

Class: Cofactor metabolism. Proteins placed by automatic annotation (unreviewed entries).

Sub-pathway: pyridoxal 5'-phosphate from pyridoxine 5'-phosphate
Step 1 of 1: pyridoxal 5'-phosphate synthase (EC 1.4.3.5). Genes: pdxH (FHR95_000100, A0A7W5DGN3)
  pyridoxine 5'-phosphate + O2 = pyridoxal 5'-phosphate + H2O2 [RHEA:15149]
  pyridoxamine 5'-phosphate + O2 + H2O = pyridoxal 5'-phosphate + H2O2 + NH4(+) [RHEA:15817]
